Pathway: Ascorbate and aldarate metabolism - Microbacterium aurugineum
KEGG pathway maug00053
Organism: Microbacterium aurugineum (Prokaryotes > Bacteria > Actinomycetota > Microbacterium)
Genes are placed on KEGG's reference pathway by orthology. The organism may not use every step.
Class: Metabolism > Carbohydrate metabolism

[Reactions]
- UDP-glucose => UDP-glucuronate. UDP-glucose + H2O + 2 NAD+ <=> UDP-glucuronate + 2 NADH + 2 H+ (R00286, EC 1.1.1.22). Catalysed by UDPglucose 6-dehydrogenase: KV397_09415.
- L-Ribulose 5-phosphate <=> D-Xylulose 5-phosphate (R05850, EC 5.1.3.4). Catalysed by L-ribulose-5-phosphate 4-epimerase: KV397_02665.
- L-Galactose => L-Galactono-1,4-lactone. L-Galactose + NAD+ <=> L-Galactono-1,4-lactone + NADH + H+ (R07675, EC 1.1.1.122). Catalysed by D-threo-aldose 1-dehydrogenase: KV397_01870.
- D-Glucuronolactone <=> D-Glucarate. D-Glucuronolactone + NAD+ + 2 H2O <=> D-Glucarate + NADH + H+ (R02957, EC 1.2.1.3). Catalysed by aldehyde dehydrogenase (NAD+): KV397_06595, KV397_16505.
- 2,5-Dioxopentanoate <=> 2-Oxoglutarate. 2,5-Dioxopentanoate + NADP+ + H2O <=> 2-Oxoglutarate + NADPH + H+ (R00264, EC 1.2.1.3). Catalysed by aldehyde dehydrogenase (NAD+): KV397_06595, KV397_16505.
- D-Galacturonate => D-Galactaro-1,5-lactone. D-Galacturonate + NAD+ <=> D-Galactaro-1,5-lactone + NADH + H+ (R10841, EC 1.1.1.203). Catalysed by uronate dehydrogenase: KV397_14720.
